Tetrahydrofolate biosynthesis in Ascaris suum

Class: Cofactor biosynthesis. Proteins placed by automatic annotation (unreviewed entries).

Sub-pathway: 5,6,7,8-tetrahydrofolate from 7,8-dihydrofolate
Step 1 of 1: dihydrofolate reductase (EC 1.5.1.3). Genes: F1LGH0
  (6S)-5,6,7,8-tetrahydrofolate + NADP(+) = 7,8-dihydrofolate + NADPH + H(+) [RHEA:15009]
